ABC transporters - Natronomonas halophila
KEGG pathway nho02010
Organism: Natronomonas halophila (Prokaryotes > Archaea > Methanobacteriota > Natronomonas)
Projected from a reference pathway through KEGG orthologs, so not all of it need apply to this organism.
Only part of this genome's gene assignments is listed here.
Class: Environmental Information Processing > Membrane transport

The ATP-binding cassette (ABC) transporters form one of the largest known protein families, and are widespread in bacteria, archaea, and eukaryotes. They couple ATP hydrolysis to active transport of a wide variety of substrates such as ions, sugars, lipids, sterols, peptides, proteins, and drugs. The structure of a prokaryotic ABC transporter usually consists of three components; typically two integral membrane proteins each having six transmembrane segments, two peripheral proteins that bind and hydrolyze ATP, and a periplasmic (or lipoprotein) substrate-binding protein. Many of the genes for the three components form operons as in fact observed in many bacterial and archaeal genomes. On the other hand, in a typical eukaryotic ABC transporter, the membrane spanning protein and the ATP-binding protein are fused, forming a multi-domain protein with the membrane-spanning domain (MSD) and the nucleotide-binding domain (NBD).

Interactions and regulation (reference wiring, genes placed by orthology):
Orthophosphate is linked to the complex of pstB + pstA + pstC (relation type not given).
Orthophosphoric monoester is linked to phnC (relation type not given).
Alkanesulfonate is linked to HWV23_12970 [ssuA] (relation type not given).
L-Valine/L-Leucine/L-Isoleucine is linked to the complex of HWV23_00350 [livF]/HWV23_11595 [livF] + HWV23_11600 [livG] + HWV23_00370 [livK] group (HWV23_00370 [livK], HWV23_08350 [livK], HWV23_10425 [livK], HWV23_11610 [livK]) (relation type not given).
Zinc cation is linked to the complex of HWV23_03225 [znuC] + HWV23_03230 [znuA] (relation type not given).
Biotin is linked to HWV23_06545 [bioM] (relation type not given).

Genes:
HWV23_11600: ABC transporter ATP-binding protein [K01995]
HWV23_00350: ABC transporter ATP-binding protein [K01996]
HWV23_11595: ABC transporter ATP-binding protein [K01996]
HWV23_00370: ABC transporter substrate-binding protein [K01999]
HWV23_08350: ABC transporter substrate-binding protein [K01999]
HWV23_10425: ABC transporter substrate-binding protein [K01999]
HWV23_11610: ABC transporter substrate-binding protein [K01999]
pstB (HWV23_10465): phosphate transport system ATP-binding protein [K02036; EC 7.3.2.1]
pstB (HWV23_14605): phosphate transport system ATP-binding protein [K02036; EC 7.3.2.1]
pstC (HWV23_10455): phosphate transport system permease protein [K02037]
pstC (HWV23_14735): phosphate transport system permease protein [K02037]
pstA (HWV23_10460): phosphate transport system permease protein [K02038]
pstA (HWV23_14740): phosphate transport system permease protein [K02038]
phnC (HWV23_06735): phosphonate transport system ATP-binding protein [K02041; EC 7.3.2.2]
HWV23_03230: metal ABC transporter substrate-binding protein [K09815]
HWV23_03225: metal ABC transporter ATP-binding protein [K09817; EC 7.2.2.20]
HWV23_12970: ABC transporter substrate-binding protein [K15553]
HWV23_06545: ABC transporter ATP-binding protein [K16784; EC 7.6.2.-]
